L-arginine biosynthesis in Rhizopogon vesiculosus

Class: Amino-acid biosynthesis. Proteins placed by automatic annotation (unreviewed entries).

Sub-pathway: N(2)-acetyl-L-ornithine from L-glutamate
Step 1 of 4: amino-acid N-acetyltransferase (EC 2.3.1.1). Genes: AZE42_00063 (A0A1J8QRV1)
  L-glutamate + acetyl-CoA = N-acetyl-L-glutamate + CoA + H(+) [RHEA:24292]
Step 1 of 4: amino-acid N-acetyltransferase (EC 2.3.1.1); glutamate N-acetyltransferase (EC 2.3.1.35). Genes: AZE42_09183 (A0A1J8QAA4)
  L-glutamate + acetyl-CoA = N-acetyl-L-glutamate + CoA + H(+) [RHEA:24292]
  N(2)-acetyl-L-ornithine + L-glutamate = N-acetyl-L-glutamate + L-ornithine [RHEA:15349]
Step 2 of 4: acetylglutamate kinase (EC 2.7.2.8). Genes: AZE42_04837 (A0A1J8PLD7)
  N-acetyl-L-glutamate + ATP = N-acetyl-L-glutamyl 5-phosphate + ADP [RHEA:14629]

Not placed at a step:
Other members. Genes: AZE42_01370 (A0A1J8QHN2)
